Lipid metabolism > glycerolipid metabolism > glycerolipid degradation > phospholipase activities > phospholipase D activities > phospholipase D (PLD-alpha)
Arabidopsis thaliana, MapMan bin assignment (MapMan store resource 532)

Identifier: 5.2.10.2.4.1
Parent bin: Lipid metabolism > glycerolipid metabolism > glycerolipid degradation > phospholipase activities > phospholipase D activities

Genes assigned to this bin (3):
- PLDALPHA1 (phospholipase D alpha 1)
- PLDALPHA2 (phospholipase D alpha 2)
- PLDALPHA3 (phospholipase D alpha 3)
